One subsystem of AGORA2 Staphylococcus xylosus ERR2221122, a genome-scale metabolic model of Staphylococcus xylosus ERR2221122, version 2.01: 57 reactions and 28 genes.

1. 2,3-Cyclic UMP 3-nucleotidohydrolase, EC 3.1.4.16
   2,3-cyclic UMP(1-) + Water => 3-UMP(2-) + proton  (cytosol)
   Genes: ERR2221122.contigs.RAST.CDS.108
   MetaNetX MNXR34

2. 2,3-Cyclic CMP 3-nucleotidohydrolase, EC 3.1.4.16
   2,3-Cyclic CMP + Water => 3-cmp + proton  (cytosol)
   Genes: ERR2221122.contigs.RAST.CDS.108
   MetaNetX MNXR35

3. 2,3-Cyclic AMP 3-nucleotidohydrolase, EC 3.1.4.16
   2,3-Cyclic AMP + Water => 3-AMP(2-) + proton  (cytosol)
   Genes: ERR2221122.contigs.RAST.CDS.108
   MetaNetX MNXR36

4. 2,3-Cyclic GMP 3-nucleotidohydrolase, EC 3.1.4.16
   2,3-Cyclic GMP + Water => 3-GMP + proton  (cytosol)
   Genes: ERR2221122.contigs.RAST.CDS.108
   MetaNetX MNXR37

5. Adenylate Kinase, EC 2.7.4.3
   AMP + ATP <=> 2 ADP  (cytosol)
   Genes: ERR2221122.contigs.RAST.CDS.1443
   Rhea 12976; KEGG R00127; MetaNetX MNXR95450

6. adenylate kinase (Inorganic triphosphate), EC 2.7.4.3
   AMP + triphosphate(5-) <=> ADP + Diphosphate  (cytosol)
   Genes: ERR2221122.contigs.RAST.CDS.1443
   MetaNetX MNXR480

7. Adenylate Cyclase, EC 4.6.1.1
   ATP => 3,5-cyclic AMP(1-) + Diphosphate  (cytosol)
   Genes: ERR2221122.contigs.RAST.CDS.128 or ERR2221122.contigs.RAST.CDS.128
   Rhea 15392; KEGG R00089; MetaNetX MNXR95444

8. ADPribose Diphosphatase, EC 3.6.1.13
   ADPribose + Water => AMP + 2 proton + alpha-D-Ribose 5-phosphate  (cytosol)
   Genes: ERR2221122.contigs.RAST.CDS.2219
   MetaNetX MNXR95480

9. 3, 5-Bisphosphate Nucleotidase, EC 3.1.3.7, 3.1.3.97
   Water + adenosine 3,5-bismonophosphate(4-) => AMP + hydrogenphosphate  (cytosol)
   Rhea 10043; KEGG R00188; MetaNetX MNXR96321

10. ATPcytidine 5-Phosphotransferase, EC 2.7.1.213, 2.7.1.48
   ATP + Cytidine => ADP + CMP + proton  (cytosol)
   Genes: ERR2221122.contigs.RAST.CDS.2105
   Rhea 24677; KEGG R00513; MetaNetX MNXR97041

11. cytidine kinase (GTP), EC 2.7.1.213, 2.7.1.48
   Cytidine + GTP => CMP + GDP + proton  (cytosol)
   Genes: ERR2221122.contigs.RAST.CDS.2105
   Rhea 28165; KEGG R00517; MetaNetX MNXR97042

12. Cytidylate Kinase (CMP), EC 2.7.4.14, 2.7.4.25
   ATP + CMP <=> ADP + CDP  (cytosol)
   Genes: ERR2221122.contigs.RAST.CDS.2235
   Rhea 11603; KEGG R00512; MetaNetX MNXR97047

13. Nucleoside-Diphosphate Kinase (ATP:CDP), EC 2.7.4.6
   ATP + CDP <=> ADP + CTP  (cytosol)
   Genes: ERR2221122.contigs.RAST.CDS.2243
   Rhea 25240; KEGG R00570; MetaNetX MNXR101936

14. ribonucleoside-triphosphate reductase (CTP), EC 1.17.4.2
   CTP + Reduced thioredoxin => dCTP + Water + Oxidized thioredoxin  (cytosol)
   Genes: ERR2221122.contigs.RAST.CDS.1375
   KEGG R02022; MetaNetX MNXR104076

15. Nucleoside-Diphosphate Kinase (ATP:dCDP), EC 2.7.4.6
   ATP + dCDP <=> ADP + dCTP  (cytosol)
   Genes: ERR2221122.contigs.RAST.CDS.2243
   Rhea 27681; KEGG R02326; MetaNetX MNXR101939

16. Ribonucleoside-Diphosphate Reductase (CDP), EC 1.17.4.1
   CDP + Reduced thioredoxin => dCDP + Water + Oxidized thioredoxin  (cytosol)
   Genes: ERR2221122.contigs.RAST.CDS.1765 and ERR2221122.contigs.RAST.CDS.1766 and ERR2221122.contigs.RAST.CDS.1764
   KEGG R02024; MetaNetX MNXR104064

17. Cytidylate Kinase (dCMP), EC 2.7.4.13, 2.7.4.14, 2.7.4.25
   ATP + dCMP <=> ADP + dCDP  (cytosol)
   Genes: ERR2221122.contigs.RAST.CDS.2235
   Rhea 25097; KEGG R01665; MetaNetX MNXR97053

18. Deoxyadenosine Deaminase, EC 3.5.4.4
   2-deoxyadenosine + Water + proton => Deoxyinosine + Ammonium  (cytosol)
   Genes: ERR2221122.contigs.RAST.CDS.1265
   Rhea 28193; KEGG R02556; MetaNetX MNXR97076

19. Deoxyadenosine Kinase, EC 2.7.1.145, 2.7.1.74, 2.7.1.76
   ATP + 2-deoxyadenosine => ADP + dAMP(2-) + proton  (cytosol)
   Genes: (ERR2221122.contigs.RAST.CDS.1070 or ERR2221122.contigs.RAST.CDS.1069) and (ERR2221122.contigs.RAST.CDS.1070 or ERR2221122.contigs.RAST.CDS.1069)
   Rhea 23455; KEGG R02089; MetaNetX MNXR97079

20. ATP:AMP Phosphotransferase Ec:2.7.4.11
   ATP + dAMP(2-) <=> ADP + dADP  (cytosol)
   Genes: ERR2221122.contigs.RAST.CDS.1443
   MetaNetX MNXR68634

21. guanylate kinase (GMPdATP), EC 2.7.4.8
   dATP + GMP <=> dADP + GDP  (cytosol)
   Genes: ERR2221122.contigs.RAST.CDS.2529
   MetaNetX MNXR69139

22. Nucleoside-Diphosphate Kinase (ATP:dADP), EC 2.7.4.6
   ATP + dADP <=> ADP + dATP  (cytosol)
   Genes: ERR2221122.contigs.RAST.CDS.2243
   Rhea 27677; KEGG R01137; MetaNetX MNXR101940

23. Deoxyuridine Kinase (ATP:Deoxyuridine), EC 2.7.1.145, 2.7.1.21
   ATP + Deoxyuridine => ADP + dUMP + proton  (cytosol)
   Genes: ERR2221122.contigs.RAST.CDS.400
   Rhea 28209; KEGG R02099; MetaNetX MNXR97817

24. Thymidylate Synthase, EC 2.1.1.45
   dUMP + 5,10-Methylenetetrahydrofolate => 7,8-Dihydrofolate + dTMP  (cytosol)
   Genes: ERR2221122.contigs.RAST.CDS.2276
   KEGG R02101; MetaNetX MNXR104889

25. DTMP Kinase, EC 2.7.4.12, 2.7.4.13, 2.7.4.9
   ATP + dTMP => ADP + dTDP  (cytosol)
   Genes: ERR2221122.contigs.RAST.CDS.106
   Rhea 13520; KEGG R02094; MetaNetX MNXR97804

26. Nucleoside-Diphosphate Kinase (ATP:dTDP), EC 2.7.4.6
   ATP + dTDP <=> ADP + dTTP  (cytosol)
   Genes: ERR2221122.contigs.RAST.CDS.2243
   Rhea 27685; KEGG R02093; MetaNetX MNXR101937

27. Deoxyuridine Phosphorylase, EC 2.4.2.1, 2.4.2.2, 2.4.2.3, 2.4.2.4
   Deoxyuridine + hydrogenphosphate <=> 2-Deoxy-D-ribose 1-phosphate + uracil  (cytosol)
   Genes: ERR2221122.contigs.RAST.CDS.381 or ERR2221122.contigs.RAST.CDS.383
   Rhea 22827; KEGG R02484; MetaNetX MNXR97818

28. Guanosine ribohydrolase, EC 3.2.2.1
   Guanosine + Water => Guanine + D-ribose  (cytosol)
   Genes: ERR2221122.contigs.RAST.CDS.746 or ERR2221122.contigs.RAST.CDS.1585
   MetaNetX MNXR69180

29. Inosine hydrolase, EC 3.2.2.8
   Water + Inosine => Hypoxanthine + D-ribose  (cytosol)
   Genes: ERR2221122.contigs.RAST.CDS.1585 or ERR2221122.contigs.RAST.CDS.746
   MetaNetX MNXR69281

30. Nucleoside-Diphosphate Kinase (ATP:GDP), EC 2.7.4.6
   ATP + GDP <=> ADP + GTP  (cytosol)
   Genes: ERR2221122.contigs.RAST.CDS.2243
   Rhea 27689; KEGG R00330; MetaNetX MNXR96119

31. Nucleoside-Diphosphate Kinase (ATP:UDP), EC 2.7.4.6
   ATP + UDP <=> ADP + UTP  (cytosol)
   Genes: ERR2221122.contigs.RAST.CDS.2243
   Rhea 25101; KEGG R00156; MetaNetX MNXR101935

32. CTP Synthase (NH3), EC 6.3.4.2
   ATP + Ammonium + UTP => ADP + CTP + 2 proton + hydrogenphosphate  (cytosol)
   Genes: ERR2221122.contigs.RAST.CDS.393
   Rhea 16600; KEGG R00571; MetaNetX MNXR96944

33. UTPcytidine 5-phosphotransferase, EC 2.7.1.48
   Cytidine + UTP => CMP + proton + UDP  (cytosol)
   Genes: ERR2221122.contigs.RAST.CDS.2105
   MetaNetX MNXR73672

34. ribonucleoside-triphosphate reductase (UTP), EC 1.17.4.2
   Reduced thioredoxin + UTP => dUTP + Water + Oxidized thioredoxin  (cytosol)
   Genes: ERR2221122.contigs.RAST.CDS.1375
   KEGG R02023; MetaNetX MNXR104079

35. Nucleoside-Diphosphate Kinase (ATP:dUDP), EC 2.7.4.6
   ATP + dUDP <=> ADP + dUTP  (cytosol)
   Genes: ERR2221122.contigs.RAST.CDS.2243
   Rhea 28585; KEGG R02331; MetaNetX MNXR101938

36. Purine-Nucleoside Phosphorylase (Adenosine), EC 2.4.2.1
   Adenosine + hydrogenphosphate <=> Adenine + alpha-D-Ribose 1-phosphate  (cytosol)
   Genes: ERR2221122.contigs.RAST.CDS.381
   Rhea 27645; KEGG R01561; MetaNetX MNXR103343

37. Purine-Nucleoside Phosphorylase (Xanthosine), EC 2.4.2.-, 2.4.2.1
   hydrogenphosphate + xanthosine <=> alpha-D-Ribose 1-phosphate + Xanthine  (cytosol)
   Genes: ERR2221122.contigs.RAST.CDS.381
   Rhea 27641; KEGG R02297; MetaNetX MNXR103349

38. Ribonucleoside-Diphosphate Reductase (ADP), EC 1.17.4.1
   ADP + Reduced thioredoxin => dADP + Water + Oxidized thioredoxin  (cytosol)
   Genes: ERR2221122.contigs.RAST.CDS.1765 and ERR2221122.contigs.RAST.CDS.1766 and ERR2221122.contigs.RAST.CDS.1764
   KEGG R02017; MetaNetX MNXR104060

39. Ribonucleoside-Diphosphate Reductase (GDP), EC 1.17.4.1
   GDP + Reduced thioredoxin => dGDP + Water + Oxidized thioredoxin  (cytosol)
   Genes: ERR2221122.contigs.RAST.CDS.1765 and ERR2221122.contigs.RAST.CDS.1766 and ERR2221122.contigs.RAST.CDS.1764
   KEGG R02019; MetaNetX MNXR104062

40. Deoxyguanylate Kinase (dGMP:ATP), EC 2.7.4.12, 2.7.4.13, 2.7.4.8
   ATP + dGMP <=> ADP + dGDP  (cytosol)
   Genes: ERR2221122.contigs.RAST.CDS.2529
   Rhea 12700; KEGG R02090; MetaNetX MNXR97320

41. Nucleoside-Diphosphate Kinase (ATP:dGDP), EC 2.7.4.6
   ATP + dGDP <=> ADP + dGTP  (cytosol)
   Genes: ERR2221122.contigs.RAST.CDS.2243
   Rhea 27693; KEGG R01857; MetaNetX MNXR96118

42. Ribonucleoside-Diphosphate Reductase (UDP), EC 1.17.4.1
   Reduced thioredoxin + UDP => dUDP + Water + Oxidized thioredoxin  (cytosol)
   Genes: ERR2221122.contigs.RAST.CDS.1765 and ERR2221122.contigs.RAST.CDS.1766 and ERR2221122.contigs.RAST.CDS.1764
   KEGG R02018; MetaNetX MNXR104066

43. ribonucleoside-triphosphate reductase (ATP), EC 1.17.4.2
   ATP + Reduced thioredoxin => dATP + Water + Oxidized thioredoxin  (cytosol)
   Genes: ERR2221122.contigs.RAST.CDS.1375
   KEGG R02014; MetaNetX MNXR104070

44. ribonucleoside-triphosphate reductase (GTP), EC 1.17.4.2
   GTP + Reduced thioredoxin => dGTP + Water + Oxidized thioredoxin  (cytosol)
   Genes: ERR2221122.contigs.RAST.CDS.1375
   KEGG R02020; MetaNetX MNXR104073

45. Sulfate Adenylyltransferase, EC 2.7.7.4
   ATP + proton + sulfate => 5-adenylyl sulfate(2-) + Diphosphate  (cytosol)
   Genes: ERR2221122.contigs.RAST.CDS.1268
   KEGG R00529; MetaNetX MNXR104240

46. Adenylyl-Sulfate Kinase, EC 2.7.1.25
   5-adenylyl sulfate(2-) + ATP => ADP + proton + Phosphoadenosine phosphosulfate  (cytosol)
   Genes: ERR2221122.contigs.RAST.CDS.1267
   Rhea 24155; KEGG R00509; MetaNetX MNXR95159

47. Thymidine Kinase (ATP:Thymidine), EC 2.7.1.145, 2.7.1.21
   ATP + Thymidine => ADP + dTMP + proton  (cytosol)
   Genes: ERR2221122.contigs.RAST.CDS.400
   KEGG R01567; MetaNetX MNXR104885

48. uridylate kinase (UMP), EC 2.7.4.22
   ATP + UMP => ADP + UDP  (cytosol)

49. Xanthosine hydrolase, EC 3.2.2.8
   Water + xanthosine => D-ribose + Xanthine  (cytosol)
   Genes: ERR2221122.contigs.RAST.CDS.1585 or ERR2221122.contigs.RAST.CDS.746
   MetaNetX MNXR70077

50. ATP:Deoxyguanosine 5-Phosphotransferase, EC 2.7.1.113
   ATP + Deoxyguanosine => ADP + dGMP + proton  (cytosol)
   Genes: (ERR2221122.contigs.RAST.CDS.1069 or ERR2221122.contigs.RAST.CDS.1070) and (ERR2221122.contigs.RAST.CDS.1069 or ERR2221122.contigs.RAST.CDS.1070)
   MetaNetX MNXR1527

51. Adenylosuccinate Synthase, EC 6.3.4.4
   L-aspartate + GTP + IMP => N6-(1,2-Dicarboxyethyl)-AMP + GDP + 2 proton + hydrogenphosphate  (cytosol)
   Genes: ERR2221122.contigs.RAST.CDS.886
   Rhea 15756; KEGG R01135; MetaNetX MNXR95495

52. ITPcytidine 5-phosphotransferase, EC 2.7.4.14
   Cytidine + ITP(3-) => CMP + proton + IDP(3-)  (cytosol)
   Genes: ERR2221122.contigs.RAST.CDS.2235
   MetaNetX MNXR73711

53. Nucleoside-Diphosphate Kinase (ATP:IDP), EC 2.7.4.6
   ATP + IDP(3-) <=> ADP + ITP(3-)  (cytosol)
   Genes: ERR2221122.contigs.RAST.CDS.2243
   Rhea 30350; KEGG R00722; MetaNetX MNXR101941

54. Guanylate Kinase (GMP:ATP), EC 2.7.4.8
   ATP + GMP <=> ADP + GDP  (cytosol)
   Genes: ERR2221122.contigs.RAST.CDS.2529
   Rhea 20783; KEGG R00332; MetaNetX MNXR100144

55. GMP Reductase, EC 1.7.1.7
   GMP + 2 proton + Nicotinamide adenine dinucleotide phosphate - reduced => IMP + Nicotinamide adenine dinucleotide phosphate + Ammonium  (cytosol)
   Genes: ERR2221122.contigs.RAST.CDS.2388
   Rhea 17188; KEGG R01134; MetaNetX MNXR100382

56. IMP Dehydrogenase, EC 1.1.1.205
   Water + IMP + Nicotinamide adenine dinucleotide => proton + Nicotinamide adenine dinucleotide - reduced + Xanthosine 5-phosphate  (cytosol)
   Genes: ERR2221122.contigs.RAST.CDS.465
   Rhea 11711; KEGG R01130; MetaNetX MNXR100830

57. GMP Synthase, EC 6.3.5.2
   ATP + L-glutamine + Water + Xanthosine 5-phosphate => AMP + L-glutamate + GMP + 2 proton + Diphosphate  (cytosol)
   Rhea 11683; KEGG R01231; MetaNetX MNXR100384

Genes: ERR2221122.contigs.RAST.CDS.108, ERR2221122.contigs.RAST.CDS.1443, ERR2221122.contigs.RAST.CDS.128, ERR2221122.contigs.RAST.CDS.2219, ERR2221122.contigs.RAST.CDS.1267, ERR2221122.contigs.RAST.CDS.886, ERR2221122.contigs.RAST.CDS.393, ERR2221122.contigs.RAST.CDS.2105, ERR2221122.contigs.RAST.CDS.2235, ERR2221122.contigs.RAST.CDS.1265, ERR2221122.contigs.RAST.CDS.1070, ERR2221122.contigs.RAST.CDS.1069, ERR2221122.contigs.RAST.CDS.2529, ERR2221122.contigs.RAST.CDS.106, ERR2221122.contigs.RAST.CDS.400, ERR2221122.contigs.RAST.CDS.381, ERR2221122.contigs.RAST.CDS.383, ERR2221122.contigs.RAST.CDS.2388, ERR2221122.contigs.RAST.CDS.746, ERR2221122.contigs.RAST.CDS.1585, ERR2221122.contigs.RAST.CDS.465, ERR2221122.contigs.RAST.CDS.2243, ERR2221122.contigs.RAST.CDS.1765, ERR2221122.contigs.RAST.CDS.1766, ERR2221122.contigs.RAST.CDS.1764, ERR2221122.contigs.RAST.CDS.1375, ERR2221122.contigs.RAST.CDS.1268, ERR2221122.contigs.RAST.CDS.2276

Subsystem: Nucleotide interconversion